Organism: Brassica napus

Inferred computationally, by protein orthology, from the curated rice pathway; names of forms and residue numbers follow that pathway's proteins.

Steps in order:

1. isocitrate + NAD+ => 2-oxoglutarate + CO2 + NADH + H+
ISCIT + NAD+ -> 2OG + CO2 + NADH + H+
Compartment: mitochondrial matrix
Catalysed by: IDH (NAD) complex, isocitrate dehydrogenase (NAD+) activity (EC 1.1.1.41)
Where:
  ISCIT = D-threo-isocitrate(3-)
  2OG = 2-oxoglutarate(2-)
  IDH (NAD) complex = complex of Homologues of IDH (NAD) r2 (LOC_OS04G40310.1, Homologues of IDH (NAD) c (LOC_OS01G16900.1)
  Homologues of IDH (NAD) r2 (LOC_OS04G40310.1 = any of LOC106359864, GSBRNA2T00054604001, GSBRNA2T00073303001
  Homologues of IDH (NAD) c (LOC_OS01G16900.1) = any of LOC111206598, LOC106403500, LOC106372629, GSBRNA2T00037726001, GSBRNA2T00080014001, LOC106428755, GSBRNA2T00080711001, LOC111204201
Next: step 2

2. 2-oxoglutarate + coA-SH + NAD+ => succinyl-CoA + CO2 + NADH + H+
2OG + CoA-SH + NAD+ -> SUCC-CoA + CO2 + NADH + H+
Compartment: mitochondrial matrix
Catalysed by: OGDH complex, obsolete oxoglutarate dehydrogenase (NAD+) activity (EC 1.2.1.105)
Where:
  CoA-SH = coenzyme A(4-)
  SUCC-CoA = succinyl-CoA(5-)
  OGDH complex = complex of Homologues of 2-oxoglutarate dehydrogenase E1 component putative 2, Homologues of 2-oxoglutarate dehydrogenase E2 component putative, LPDE3
  Homologues of 2-oxoglutarate dehydrogenase E1 component putative 2 = any of GSBRNA2T00082364001, GSBRNA2T00036221001, GSBRNA2T00041842001, GSBRNA2T00070910001, GSBRNA2T00000684001, GSBRNA2T00011249001
  Homologues of 2-oxoglutarate dehydrogenase E2 component putative = any of GSBRNA2T00013025001, LOC106345997, LOC106411033, LOC106347319, GSBRNA2T00047347001, LOC111201421, GSBRNA2T00015175001, LOC106421000
  LPDE3 = any of Homologues of LPDE3-1 (LOC_OS01G22520.1), LPDE3-2 (LOC_OS05G06750.1) (GSBRNA2T00101833001)
  Homologues of LPDE3-1 (LOC_OS01G22520.1) = any of LPDE3-1 (LOC_OS01G22520.1) (GSBRNA2T00013308001), LPDE3-1 (LOC_OS01G22520.1) (LOC106418392), LPDE3-1 (LOC_OS01G22520.1) (LOC125574907), LPDE3-1 (LOC_OS01G22520.1) (GSBRNA2T00153817001)
Next: step 3

3. succinyl-CoA + ADP + orthophosphate => succinate + ATP + CoA-SH
SUCC-CoA + ADP + Pi -> SUCCA + ATP + CoA-SH
Compartment: mitochondrial matrix
Catalysed by: SCS dimer, succinate-CoA ligase (ADP-forming) activity (EC 6.2.1.5)
Where:
  SUCCA = succinate(2-)
  SCS dimer = complex of Homologues of SCS alpha (LOC_OS07G38970.1), Homologues of SCS beta (LOC_OS02G40830.1)
  Homologues of SCS alpha (LOC_OS07G38970.1) = any of LOC125579085, LOC106439890, LOC111204255, LOC106405818, LOC106384976, GSBRNA2T00080762001, GSBRNA2T00071654001, LOC125589690
  Homologues of SCS beta (LOC_OS02G40830.1) = any of LOC106357563, LOC106390257, LOC106380702, LOC106450624
Next: step 4

4. succinate + ubiquinone => fumarate + ubiquinol
SUCCA [mitochondrial matrix] + CoQ [mitochondrial inner membrane] -> FUMA [mitochondrial matrix] + QH2 [mitochondrial inner membrane]
Catalysed by: SDH complex [mitochondrial inner membrane], succinate dehydrogenase (quinone) activity (EC 1.3.5.1)
Where:
  CoQ = coenzyme Q10
  FUMA = fumarate(2-)
  QH2 = ubiquinol
  SDH complex = complex of Homologues of SDH1 (LOC_OS07G04240.1), Homologues of SDH2-1 (LOC_OS08G02640.1), Ghost homologue of SDH3 subunits, Ghost homologue of SDH4 (LOC_Os01g70980)
  Homologues of SDH1 (LOC_OS07G04240.1) = any of LOC111211824, LOC106358341, GSBRNA2T00093908001, GSBRNA2T00062143001, LOC125575052, GSBRNA2T00042162001, LOC106366291
  Homologues of SDH2-1 (LOC_OS08G02640.1) = any of LOC111198745, GSBRNA2T00089345001, GSBRNA2T00139393001, GSBRNA2T00056127001, GSBRNA2T00109674001, GSBRNA2T00009892001
Next: step 5

5. fumarate + H2O <=> malate
FUMA + H2O -> MAL
Compartment: mitochondrial matrix
Catalysed by: Homologues of FUM1 (LOC_Os03g21950.1), fumarate hydratase activity (EC 4.2.1.2)
Where:
  MAL = (S)-malate(2-)
  Homologues of FUM1 (LOC_Os03g21950.1) = any of GSBRNA2T00039677001, GSBRNA2T00011326001, LOC106381166, GSBRNA2T00022565001, GSBRNA2T00011328001, GSBRNA2T00003367001, GSBRNA2T00133014001
Next: step 6, step 8

6. malate + NAD+ <=> oxaloacetate + NADH + H+
MAL + NAD+ -> OA + NADH + H+
Compartment: mitochondrial matrix
Catalysed by: Homologues of MDH1 (LOC_OS01G46070.1), L-malate dehydrogenase (NAD+) activity (EC 1.1.1.37)
Where:
  OA = oxaloacetate(2-)
  Homologues of MDH1 (LOC_OS01G46070.1) = any of LOC106435055, MDH, GSBRNA2T00033313001, LOC106451462, LOC106345918, GSBRNA2T00017388001, LOC106436431
Next: step 7

7. oxaloacetate + acetyl-CoA + H2O => citrate + CoA-SH
OA + Ac-CoA + H2O -> CIT + CoA-SH
Compartment: mitochondrial matrix
Catalysed by: Homologues of citrate synthase (LOC_OS02G10070.1), obsolete citrate (Si)-synthase activity (EC 2.3.3.1)
Where:
  Ac-CoA = acetyl-CoA(4-)
  CIT = citrate(3-)
  Homologues of citrate synthase (LOC_OS02G10070.1) = any of GSBRNA2T00139004001, GSBRNA2T00022038001, GSBRNA2T00149169001, LOC111202035, GSBRNA2T00101469001, LOC106429286
Follows, from another pathway: pyruvate + CoA-SH + NAD+ => acetyl-CoA + CO2 + NADH + H+

8. MAL [mitochondrial matrix]->PYR [mitochondrial matrix]
MAL + NAD+ -> PYR + NADH + H+ + CO2
Compartment: mitochondrial matrix
Catalysed by: Malate dehydrogenase (decarboxylating), malate dehydrogenase (decarboxylating) (NAD+) activity (EC 1.1.1.39)
Where:
  PYR = pyruvate
  Malate dehydrogenase (decarboxylating) = any of Homologues of Malate dehydrogenase (decarboxylating) (LOC_Os10g35960), Homologues of Malate dehydrogenase (decarboxylating) (LOC_Os07g31380)
  Homologues of Malate dehydrogenase (decarboxylating) (LOC_Os10g35960) = any of LOC106365524, LOC106388718, LOC106438600, LOC106434956
  Homologues of Malate dehydrogenase (decarboxylating) (LOC_Os07g31380) = any of LOC106366363, LOC106410651

Members (81): GSBRNA2T00000684001, GSBRNA2T00003367001, GSBRNA2T00009892001, GSBRNA2T00011249001, GSBRNA2T00011326001, GSBRNA2T00011328001, GSBRNA2T00013025001, GSBRNA2T00013308001, GSBRNA2T00015175001, GSBRNA2T00017388001, GSBRNA2T00022038001, GSBRNA2T00022565001, GSBRNA2T00033313001, GSBRNA2T00036221001, GSBRNA2T00037726001, GSBRNA2T00039677001, GSBRNA2T00041842001, GSBRNA2T00042162001, GSBRNA2T00047347001, GSBRNA2T00054604001, GSBRNA2T00056127001, GSBRNA2T00062143001, GSBRNA2T00070910001, GSBRNA2T00071654001, GSBRNA2T00073303001, GSBRNA2T00080014001, GSBRNA2T00080711001, GSBRNA2T00080762001, GSBRNA2T00082364001, GSBRNA2T00089345001, GSBRNA2T00093908001, GSBRNA2T00101469001, GSBRNA2T00101833001, GSBRNA2T00109674001, GSBRNA2T00133014001, GSBRNA2T00139004001, GSBRNA2T00139393001, GSBRNA2T00149169001, GSBRNA2T00153817001, LOC106345918, LOC106345997, LOC106347319, LOC106357563, LOC106358341, LOC106359864, LOC106365524, LOC106366291, LOC106366363, LOC106372629, LOC106380702, LOC106381166, LOC106384976, LOC106388718, LOC106390257, LOC106403500, LOC106405818, LOC106410651, LOC106411033, LOC106418392, LOC106421000, LOC106428755, LOC106429286, LOC106434956, LOC106435055, LOC106436431, LOC106438600, LOC106439890, LOC106450624, LOC106451462, LOC111198745, LOC111201421, LOC111202035, LOC111204201, LOC111204255, LOC111206598, LOC111211824, LOC125574907, LOC125575052, LOC125579085, LOC125589690, MDH

Name of the pathway: TCA cycle (plant)
Plant Reactome R-BNA-1119533; GO: tricarboxylic acid cycle (GO:0006099)

Parent pathway: Generation of precursor metabolites and energy